# Fatty acid elongation - Branchiostoma floridae (Florida lancelet)
KEGG pathway bfo00062
Organism: Branchiostoma floridae (Florida lancelet) (Eukaryotes > Animals > other Chordates > Cephalochordates)
Derived from the reference map by orthology, which does not show that the pathway is active here.
Class: Metabolism > Lipid metabolism

Fatty acid elongation in mitochondria (module M00085, complete in this genome)
1. Acyl-CoA + Acetyl-CoA => 3-Oxoacyl-CoA. Acyl-CoA + Acetyl-CoA <=> CoA + 3-Oxoacyl-CoA (R00391, EC 2.3.1.16). Catalysed by acetyl-CoA acyltransferase 2: 118411941; acetyl-CoA acyltransferase: 118404849.
2. 3-Oxoacyl-CoA <=> (3S)-3-Hydroxyacyl-CoA. (3S)-3-Hydroxyacyl-CoA + NAD+ <=> 3-Oxoacyl-CoA + NADH + H+ (R01778, EC 1.1.1.211, 1.1.1.35). Catalysed by 3-hydroxyacyl-CoA dehydrogenase: 118410867; enoyl-CoA hydratase / long-chain 3-hydroxyacyl-CoA dehydrogenase: 118404846.
3. (3S)-3-Hydroxyacyl-CoA <=> trans-2,3-Dehydroacyl-CoA. (3S)-3-Hydroxyacyl-CoA <=> trans-2,3-Dehydroacyl-CoA + H2O (R02685, EC 4.2.1.17). Catalysed by enoyl-CoA hydratase: 118416087; enoyl-CoA hydratase / long-chain 3-hydroxyacyl-CoA dehydrogenase: 118404846.
4. trans-2,3-Dehydroacyl-CoA => Acyl-CoA. Acyl-CoA + NADP+ <=> trans-2,3-Dehydroacyl-CoA + NADPH + H+ (R07162, EC 1.3.1.38). Catalysed by mitochondrial enoyl-[acyl-carrier protein] reductase / trans-2-enoyl-CoA reductase: 118411089.
5. From the substrate of step 1: Butanoyl-CoA + Acetyl-CoA => 3-Oxohexanoyl-CoA. Acetyl-CoA + Butanoyl-CoA <=> CoA + 3-Oxohexanoyl-CoA (R01177, EC 2.3.1.16). Catalysed by acetyl-CoA acyltransferase 2: 118411941; acetyl-CoA acyltransferase: 118404849.
6. 3-Oxohexanoyl-CoA <=> (S)-Hydroxyhexanoyl-CoA. (S)-Hydroxyhexanoyl-CoA + NAD+ <=> 3-Oxohexanoyl-CoA + NADH + H+ (R04748, EC 1.1.1.211, 1.1.1.35). Catalysed by 3-hydroxyacyl-CoA dehydrogenase: 118410867; enoyl-CoA hydratase / long-chain 3-hydroxyacyl-CoA dehydrogenase: 118404846.
7. (S)-Hydroxyhexanoyl-CoA <=> trans-Hex-2-enoyl-CoA. (S)-Hydroxyhexanoyl-CoA <=> trans-Hex-2-enoyl-CoA + H2O (R04749, EC 4.2.1.17). Catalysed by enoyl-CoA hydratase: 118416087; enoyl-CoA hydratase / long-chain 3-hydroxyacyl-CoA dehydrogenase: 118404846.
8. trans-Hex-2-enoyl-CoA => Hexanoyl-CoA. trans-Hex-2-enoyl-CoA + NADPH + H+ <=> Hexanoyl-CoA + NADP+ (R06985, EC 1.3.1.38). Catalysed by mitochondrial enoyl-[acyl-carrier protein] reductase / trans-2-enoyl-CoA reductase: 118411089.
9. Hexanoyl-CoA + Acetyl-CoA => 3-Oxooctanoyl-CoA. Hexanoyl-CoA + Acetyl-CoA <=> CoA + 3-Oxooctanoyl-CoA (R04747, EC 2.3.1.16). Catalysed by acetyl-CoA acyltransferase 2: 118411941; acetyl-CoA acyltransferase: 118404849.
10. 3-Oxooctanoyl-CoA <=> (S)-3-Hydroxyoctanoyl-CoA. (S)-3-Hydroxyoctanoyl-CoA + NAD+ <=> 3-Oxooctanoyl-CoA + NADH + H+ (R04745, EC 1.1.1.211, 1.1.1.35). Catalysed by 3-hydroxyacyl-CoA dehydrogenase: 118410867; enoyl-CoA hydratase / long-chain 3-hydroxyacyl-CoA dehydrogenase: 118404846.
11. (S)-3-Hydroxyoctanoyl-CoA <=> trans-Oct-2-enoyl-CoA. (S)-3-Hydroxyoctanoyl-CoA <=> trans-Oct-2-enoyl-CoA + H2O (R04746, EC 4.2.1.17). Catalysed by enoyl-CoA hydratase: 118416087; enoyl-CoA hydratase / long-chain 3-hydroxyacyl-CoA dehydrogenase: 118404846.
12. trans-Oct-2-enoyl-CoA => Octanoyl-CoA. Octanoyl-CoA + NADP+ <=> trans-Oct-2-enoyl-CoA + NADPH + H+ (R03776, EC 1.3.1.38). Catalysed by mitochondrial enoyl-[acyl-carrier protein] reductase / trans-2-enoyl-CoA reductase: 118411089.
13. Octanoyl-CoA + Acetyl-CoA => 3-Oxodecanoyl-CoA. Octanoyl-CoA + Acetyl-CoA <=> CoA + 3-Oxodecanoyl-CoA (R03778, EC 2.3.1.16). Catalysed by acetyl-CoA acyltransferase 2: 118411941; acetyl-CoA acyltransferase: 118404849.
14. 3-Oxodecanoyl-CoA <=> (S)-Hydroxydecanoyl-CoA. (S)-Hydroxydecanoyl-CoA + NAD+ <=> 3-Oxodecanoyl-CoA + NADH + H+ (R04743, EC 1.1.1.211, 1.1.1.35). Catalysed by 3-hydroxyacyl-CoA dehydrogenase: 118410867; enoyl-CoA hydratase / long-chain 3-hydroxyacyl-CoA dehydrogenase: 118404846.
15. (S)-Hydroxydecanoyl-CoA <=> trans-Dec-2-enoyl-CoA. (S)-Hydroxydecanoyl-CoA <=> trans-Dec-2-enoyl-CoA + H2O (R04744, EC 4.2.1.17). Catalysed by enoyl-CoA hydratase: 118416087; enoyl-CoA hydratase / long-chain 3-hydroxyacyl-CoA dehydrogenase: 118404846.
16. trans-Dec-2-enoyl-CoA => Decanoyl-CoA. Decanoyl-CoA + NADP+ <=> trans-Dec-2-enoyl-CoA + NADPH + H+ (R04753, EC 1.3.1.38). Catalysed by mitochondrial enoyl-[acyl-carrier protein] reductase / trans-2-enoyl-CoA reductase: 118411089.
17. Decanoyl-CoA + Acetyl-CoA => 3-Oxododecanoyl-CoA. Decanoyl-CoA + Acetyl-CoA <=> CoA + 3-Oxododecanoyl-CoA (R04742, EC 2.3.1.16). Catalysed by acetyl-CoA acyltransferase 2: 118411941; acetyl-CoA acyltransferase: 118404849.
18. 3-Oxododecanoyl-CoA <=> (S)-3-Hydroxydodecanoyl-CoA. (S)-3-Hydroxydodecanoyl-CoA + NAD+ <=> 3-Oxododecanoyl-CoA + NADH + H+ (R04741, EC 1.1.1.211, 1.1.1.35). Catalysed by 3-hydroxyacyl-CoA dehydrogenase: 118410867; enoyl-CoA hydratase / long-chain 3-hydroxyacyl-CoA dehydrogenase: 118404846.
19. (S)-3-Hydroxydodecanoyl-CoA <=> 2-trans-Dodecenoyl-CoA. (S)-3-Hydroxydodecanoyl-CoA <=> 2-trans-Dodecenoyl-CoA + H2O (R04170, EC 4.2.1.17). Catalysed by enoyl-CoA hydratase: 118416087; enoyl-CoA hydratase / long-chain 3-hydroxyacyl-CoA dehydrogenase: 118404846.
20. 2-trans-Dodecenoyl-CoA => Lauroyl-CoA. Lauroyl-CoA + NADP+ <=> 2-trans-Dodecenoyl-CoA + NADPH + H+ (R03856, EC 1.3.1.38). Catalysed by mitochondrial enoyl-[acyl-carrier protein] reductase / trans-2-enoyl-CoA reductase: 118411089.
21. Lauroyl-CoA + Acetyl-CoA => 3-Oxotetradecanoyl-CoA. Lauroyl-CoA + Acetyl-CoA <=> CoA + 3-Oxotetradecanoyl-CoA (R03858, EC 2.3.1.16). Catalysed by acetyl-CoA acyltransferase 2: 118411941; acetyl-CoA acyltransferase: 118404849.
22. 3-Oxotetradecanoyl-CoA <=> (S)-3-Hydroxytetradecanoyl-CoA. (S)-3-Hydroxytetradecanoyl-CoA + NAD+ <=> 3-Oxotetradecanoyl-CoA + NADH (R04739, EC 1.1.1.211, 1.1.1.35). Catalysed by 3-hydroxyacyl-CoA dehydrogenase: 118410867; enoyl-CoA hydratase / long-chain 3-hydroxyacyl-CoA dehydrogenase: 118404846.
23. (S)-3-Hydroxytetradecanoyl-CoA <=> trans-Tetradec-2-enoyl-CoA. (S)-3-Hydroxytetradecanoyl-CoA <=> trans-Tetradec-2-enoyl-CoA + H2O (R04740, EC 4.2.1.17). Catalysed by enoyl-CoA hydratase: 118416087; enoyl-CoA hydratase / long-chain 3-hydroxyacyl-CoA dehydrogenase: 118404846.
24. trans-Tetradec-2-enoyl-CoA => Tetradecanoyl-CoA. Tetradecanoyl-CoA + NADP+ <=> trans-Tetradec-2-enoyl-CoA + NADPH + H+ (R03989, EC 1.3.1.38). Catalysed by mitochondrial enoyl-[acyl-carrier protein] reductase / trans-2-enoyl-CoA reductase: 118411089.
25. Tetradecanoyl-CoA + Acetyl-CoA => 3-Oxopalmitoyl-CoA. Tetradecanoyl-CoA + Acetyl-CoA <=> CoA + 3-Oxopalmitoyl-CoA (R03991, EC 2.3.1.16). Catalysed by acetyl-CoA acyltransferase 2: 118411941; acetyl-CoA acyltransferase: 118404849.
26. 3-Oxopalmitoyl-CoA <=> (S)-3-Hydroxyhexadecanoyl-CoA. (S)-3-Hydroxyhexadecanoyl-CoA + NAD+ <=> 3-Oxopalmitoyl-CoA + NADH + H+ (R04737, EC 1.1.1.211, 1.1.1.35). Catalysed by 3-hydroxyacyl-CoA dehydrogenase: 118410867; enoyl-CoA hydratase / long-chain 3-hydroxyacyl-CoA dehydrogenase: 118404846.
27. (S)-3-Hydroxyhexadecanoyl-CoA <=> trans-Hexadec-2-enoyl-CoA. (S)-3-Hydroxyhexadecanoyl-CoA <=> trans-Hexadec-2-enoyl-CoA + H2O (R04738, EC 4.2.1.17). Catalysed by enoyl-CoA hydratase: 118416087; enoyl-CoA hydratase / long-chain 3-hydroxyacyl-CoA dehydrogenase: 118404846.
28. trans-Hexadec-2-enoyl-CoA => Palmitoyl-CoA. Palmitoyl-CoA + NADP+ <=> trans-Hexadec-2-enoyl-CoA + NADPH + H+ (R01278, EC 1.3.1.38). Catalysed by mitochondrial enoyl-[acyl-carrier protein] reductase / trans-2-enoyl-CoA reductase: 118411089.

Further reactions
  Palmitoyl-CoA => Hexadecanoic acid. Palmitoyl-CoA + H2O <=> CoA + Hexadecanoic acid (R01274, EC 3.1.2.2, 3.1.2.22). Catalysed by acyl-coenzyme A thioesterase 1/2/4: 118415661, 118416516, 118419372; palmitoyl-protein thioesterase: 118410583, 118420912; acyl-coenzyme A thioesterase 7: 118423242.
  Malonyl-CoA + Very-long-chain acyl-CoA => Very-long-chain 3-oxoacyl-CoA. Very-long-chain acyl-CoA + Malonyl-CoA <=> Very-long-chain 3-oxoacyl-CoA + CO2 + CoA (R10825, EC 2.3.1.199). Catalysed by elongation of very long chain fatty acids protein 6: 118406088, 118411420, 118418599, 118420714, 118422001, 118431853; elongation of very long chain fatty acids protein 5: 118410228; elongation of very long chain fatty acids protein 4: 118413959, 118413960, 118431686.
  Very-long-chain 3-oxoacyl-CoA => Very-long-chain (3R)-3-hydroxyacyl-CoA. Very-long-chain (3R)-3-hydroxyacyl-CoA + NADP+ <=> Very-long-chain 3-oxoacyl-CoA + NADPH + H+ (R10826, EC 1.1.1.330). Catalysed by 17beta-estradiol 17-dehydrogenase / very-long-chain 3-oxoacyl-CoA reductase: 118413198, 118423409.
  Very-long-chain (3R)-3-hydroxyacyl-CoA => Very-long-chain trans-2,3-dehydroacyl-CoA. Very-long-chain (3R)-3-hydroxyacyl-CoA <=> Very-long-chain trans-2,3-dehydroacyl-CoA + H2O (R10827, EC 4.2.1.134). Catalysed by very-long-chain (3R)-3-hydroxyacyl-CoA dehydratase: 118405161, 118410363, 118417843.
  Very-long-chain trans-2,3-dehydroacyl-CoA => Long-chain acyl-CoA. Very-long-chain acyl-CoA + NADP+ <=> Very-long-chain trans-2,3-dehydroacyl-CoA + NADPH + H+ (R10828, EC 1.3.1.93). Catalysed by very-long-chain enoyl-CoA reductase: 118431796.
  Long-chain acyl-CoA => Long-chain fatty acid. Long-chain acyl-CoA + H2O <=> Long-chain fatty acid + CoA (R09450, EC 3.1.2.2). Catalysed by acyl-coenzyme A thioesterase 1/2/4: 118415661, 118416516, 118419372; acyl-coenzyme A thioesterase THEM4: 118412648, 118408394; acyl-coenzyme A thioesterase 7: 118423242.

Modules complete in this genome
  Fatty acid elongation in endoplasmic reticulum (M00415)
  Fatty acid elongation in mitochondria (M00085)
